# CCDC59
Organism: Homo sapiens
Evidence: text mining, prediction, high-throughput screens or automatic expansion of pathway diagrams; not curated as such by hand
Identifier: Q9P031
Protein name: Thyroid transcription factor 1-associated protein 26

Text-mined or predicted regulation:
1. Transcription factors without a cited paper, each regulates transcription of CCDC59: CEBPA, FOXA1, GATA3 [PAZAR, DoRothEA confidence D]; CTCF [ENCODE-proximal, PAZAR, DoRothEA confidence D]; CTCFL, MEF2A, MEF2C, NR2C2, SRF, TAF1, YY1 [ENCODE-proximal]; SNAPC4 [ReMap, DoRothEA confidence D]